Purine metabolism - Ectothiorhodospira haloalkaliphila
KEGG pathway hhc00230
Organism: Ectothiorhodospira haloalkaliphila (Prokaryotes > Bacteria > other Gammaproteobacteria > Ectothiorhodospira)
The steps and any description are KEGG's general ones. This genome's genes are matched to them by orthology.
Only part of this genome's gene assignments is listed here.
Class: Metabolism > Nucleotide metabolism

[De novo purine biosynthesis, PRPP + glutamine => IMP (module M00048, complete in this genome)]
1) 5-Phospho-alpha-D-ribose 1-diphosphate + L-Glutamine => 5-Phosphoribosylamine. 5-Phosphoribosylamine + Diphosphate + L-Glutamate <=> L-Glutamine + 5-Phospho-alpha-D-ribose 1-diphosphate + H2O (R01072, EC 2.4.2.14). Catalysed by amidophosphoribosyltransferase: M911_05995.
2) 5-Phosphoribosylamine => 5'-Phosphoribosylglycinamide. ATP + 5-Phosphoribosylamine + Glycine <=> ADP + Orthophosphate + 5'-Phosphoribosylglycinamide (R04144, EC 6.3.4.13). Catalysed by phosphoribosylamine---glycine ligase: M911_01525.
3) 5'-Phosphoribosylglycinamide => 5'-Phosphoribosyl-N-formylglycinamide. 10-Formyltetrahydrofolate + 5'-Phosphoribosylglycinamide <=> Tetrahydrofolate + 5'-Phosphoribosyl-N-formylglycinamide (R04325, EC 2.1.2.2). Catalysed by phosphoribosylglycinamide formyltransferase 1: M911_11500.
4) 5'-Phosphoribosyl-N-formylglycinamide => 2-(Formamido)-N1-(5'-phosphoribosyl)acetamidine. ATP + 5'-Phosphoribosyl-N-formylglycinamide + L-Glutamine + H2O <=> ADP + Orthophosphate + 2-(Formamido)-N1-(5'-phosphoribosyl)acetamidine + L-Glutamate (R04463, EC 6.3.5.3). Catalysed by phosphoribosylformylglycinamidine synthase: M911_07900.
5) 2-(Formamido)-N1-(5'-phosphoribosyl)acetamidine => Aminoimidazole ribotide. ATP + 2-(Formamido)-N1-(5'-phosphoribosyl)acetamidine <=> ADP + Orthophosphate + Aminoimidazole ribotide (R04208, EC 6.3.3.1). Catalysed by phosphoribosylformylglycinamidine cyclo-ligase: M911_11495.
6) Aminoimidazole ribotide => 5-Carboxyamino-1-(5-phospho-D-ribosyl)imidazole. ATP + Aminoimidazole ribotide + HCO3- <=> ADP + Orthophosphate + 5-Carboxyamino-1-(5-phospho-D-ribosyl)imidazole (R07404, EC 6.3.4.18). Catalysed by 5-(carboxyamino)imidazole ribonucleotide synthase: M911_14715.
7) 5-Carboxyamino-1-(5-phospho-D-ribosyl)imidazole <=> 1-(5-Phospho-D-ribosyl)-5-amino-4-imidazolecarboxylate (R07405, EC 5.4.99.18). Catalysed by 5-(carboxyamino)imidazole ribonucleotide mutase: M911_14720.
8) 1-(5-Phospho-D-ribosyl)-5-amino-4-imidazolecarboxylate <=> 1-(5'-Phosphoribosyl)-5-amino-4-(N-succinocarboxamide)-imidazole. ATP + 1-(5-Phospho-D-ribosyl)-5-amino-4-imidazolecarboxylate + L-Aspartate <=> ADP + Orthophosphate + 1-(5'-Phosphoribosyl)-5-amino-4-(N-succinocarboxamide)-imidazole (R04591, EC 6.3.2.6). Catalysed by phosphoribosylaminoimidazole-succinocarboxamide synthase: M911_14725.
9) 1-(5'-Phosphoribosyl)-5-amino-4-(N-succinocarboxamide)-imidazole <=> 1-(5'-Phosphoribosyl)-5-amino-4-imidazolecarboxamide. 1-(5'-Phosphoribosyl)-5-amino-4-(N-succinocarboxamide)-imidazole <=> Fumarate + 1-(5'-Phosphoribosyl)-5-amino-4-imidazolecarboxamide (R04559, EC 4.3.2.2). Catalysed by adenylosuccinate lyase: M911_09085.
10) 1-(5'-Phosphoribosyl)-5-amino-4-imidazolecarboxamide => 1-(5'-Phosphoribosyl)-5-formamido-4-imidazolecarboxamide. 10-Formyltetrahydrofolate + 1-(5'-Phosphoribosyl)-5-amino-4-imidazolecarboxamide <=> Tetrahydrofolate + 1-(5'-Phosphoribosyl)-5-formamido-4-imidazolecarboxamide (R04560, EC 2.1.2.3). Catalysed by phosphoribosylaminoimidazolecarboxamide formyltransferase / IMP cyclohydrolase: M911_01530.
11) 1-(5'-Phosphoribosyl)-5-formamido-4-imidazolecarboxamide <=> IMP. IMP + H2O <=> 1-(5'-Phosphoribosyl)-5-formamido-4-imidazolecarboxamide (R01127, EC 3.5.4.10). Catalysed by phosphoribosylaminoimidazolecarboxamide formyltransferase / IMP cyclohydrolase: M911_01530.

[Guanine ribonucleotide biosynthesis, IMP => GDP,GTP (module M00050, complete in this genome)]
1) IMP => Xanthosine 5'-phosphate. IMP + NAD+ + H2O <=> Xanthosine 5'-phosphate + NADH + H+ (R01130, EC 1.1.1.205). Catalysed by IMP dehydrogenase: M911_06720.
2) Xanthosine 5'-phosphate => GMP. ATP + Xanthosine 5'-phosphate + Ammonia <=> AMP + Diphosphate + GMP (R01230, EC 6.3.5.2). Catalysed by GMP synthase (glutamine-hydrolysing): M911_09270. Alternatively: ATP + Xanthosine 5'-phosphate + L-Glutamine + H2O <=> AMP + Diphosphate + GMP + L-Glutamate (R01231, EC 6.3.5.2). Catalysed by GMP synthase (glutamine-hydrolysing): M911_09270.
3) GMP <=> GDP. ATP + GMP <=> ADP + GDP (R00332, EC 2.7.4.8). Catalysed by guanylate kinase: gmk (M911_14585).
4) GDP <=> GTP. ATP + GDP <=> ADP + GTP (R00330, EC 2.7.4.6). Catalysed by nucleoside-diphosphate kinase: M911_10775.

[Adenine ribonucleotide biosynthesis, IMP => ADP,ATP (module M00049, complete in this genome)]
1) IMP => N6-(1,2-Dicarboxyethyl)-AMP. GTP + IMP + L-Aspartate <=> GDP + Orthophosphate + N6-(1,2-Dicarboxyethyl)-AMP (R01135, EC 6.3.4.4). Catalysed by adenylosuccinate synthase: M911_03755.
2) N6-(1,2-Dicarboxyethyl)-AMP => AMP. N6-(1,2-Dicarboxyethyl)-AMP <=> Fumarate + AMP (R01083, EC 4.3.2.2). Catalysed by adenylosuccinate lyase: M911_09085.
3) AMP <=> ADP. ATP + AMP <=> 2 ADP (R00127, EC 2.7.4.3). Catalysed by adenylate kinase: M911_03340.
4) ADP <=> ATP. ATP + NDP <=> ADP + Nucleoside triphosphate (R00331, EC 2.7.4.6). Catalysed by nucleoside-diphosphate kinase: M911_10775.

[Deoxyribonucleotide biosynthesis, ADP/GDP/CDP/UDP => dATP/dGTP/dCTP/dUTP (module M00053, partly present)]
1) ADP => dADP. dADP + Thioredoxin disulfide + H2O <=> Thioredoxin + ADP (R02017, EC 1.17.4.1). Catalysed by ribonucleoside-diphosphate reductase alpha chain: M911_03285.
2) dADP <=> dATP. ATP + dADP <=> ADP + dATP (R01137, EC 2.7.4.6). Catalysed by nucleoside-diphosphate kinase: M911_10775.
3) New starting compound: GDP => dGDP. dGDP + Thioredoxin disulfide + H2O <=> GDP + Thioredoxin (R02019, EC 1.17.4.1). Catalysed by ribonucleoside-diphosphate reductase alpha chain: M911_03285.
4) dGDP <=> dGTP. ATP + dGDP <=> ADP + dGTP (R01857, EC 2.7.4.6). Catalysed by nucleoside-diphosphate kinase: M911_10775.
5) New starting compound: CDP => dCDP. dCDP + Thioredoxin disulfide + H2O <=> Thioredoxin + CDP (R02024, EC 1.17.4.1). Catalysed by ribonucleoside-diphosphate reductase alpha chain: M911_03285.
6) dCDP => dCTP. ATP + dCDP <=> ADP + dCTP (R02326, EC 2.7.4.6). Catalysed by nucleoside-diphosphate kinase: M911_10775.
7) New starting compound: UDP => dUDP. dUDP + Thioredoxin disulfide + H2O <=> Thioredoxin + UDP (R02018, EC 1.17.4.1). Catalysed by ribonucleoside-diphosphate reductase alpha chain: M911_03285.
8) dUDP => dUTP. ATP + dUDP <=> ADP + dUTP (R02331, EC 2.7.4.6). Catalysed by nucleoside-diphosphate kinase: M911_10775.

[Adenine ribonucleotide degradation, AMP => Urate (module M00958, partly present)]
1) AMP => IMP. Reaction R00181.
2) IMP => Inosine. IMP + H2O <=> Inosine + Orthophosphate (R01126, EC 3.1.3.5). Catalysed by 5'/3'-nucleotidase: M911_07120; 5'-nucleotidase / UDP-sugar diphosphatase: M911_13405.
3) From the substrate of step 1: AMP => Adenosine. AMP + H2O <=> Adenosine + Orthophosphate (R00183, EC 3.1.3.5). Catalysed by 5'/3'-nucleotidase: M911_07120; 5'-nucleotidase / UDP-sugar diphosphatase: M911_13405.
4) Adenosine => Inosine. Adenosine + H2O <=> Inosine + Ammonia (R01560, EC 3.5.4.4). Catalysed by purine-nucleoside/S-methyl-5'-thioadenosine phosphorylase / adenosine deaminase: M911_15170.
5) Inosine <=> Hypoxanthine. Inosine + Orthophosphate <=> Hypoxanthine + alpha-D-Ribose 1-phosphate (R01863, EC 2.4.2.1). Catalysed by purine-nucleoside/S-methyl-5'-thioadenosine phosphorylase / adenosine deaminase: M911_15170.
6) Hypoxanthine => Xanthine. Reaction R01768 or R01769.
7) Xanthine => Urate. Reaction R02103 or R02107.

[Guanine ribonucleotide degradation, GMP => Urate (module M00959, partly present)]
1) GMP => Guanosine. GMP + H2O <=> Guanosine + Orthophosphate (R01227, EC 3.1.3.5). Catalysed by 5'/3'-nucleotidase: M911_07120; 5'-nucleotidase / UDP-sugar diphosphatase: M911_13405.
2) Guanosine <=> Guanine. Guanosine + Orthophosphate <=> Guanine + alpha-D-Ribose 1-phosphate (R02147, EC 2.4.2.1). Catalysed by purine-nucleoside/S-methyl-5'-thioadenosine phosphorylase / adenosine deaminase: M911_15170.
3) Guanine => Xanthine. Reaction R01676.
4) Xanthine => Urate. Reaction R02103 or R02107.

[Further reactions]
D-Ribose 5-phosphate => 5-Phospho-alpha-D-ribose 1-diphosphate. ATP + D-Ribose 5-phosphate <=> AMP + 5-Phospho-alpha-D-ribose 1-diphosphate (R01049, EC 2.7.6.1). Catalysed by ribose-phosphate pyrophosphokinase: M911_03435.
Hypoxanthine => IMP. IMP + Diphosphate <=> Hypoxanthine + 5-Phospho-alpha-D-ribose 1-diphosphate (R01132, EC 2.4.2.8). Catalysed by hypoxanthine phosphoribosyltransferase: M911_09745.
dAMP <=> dADP. ATP + dAMP <=> ADP + dADP (R01547, EC 2.7.4.3). Catalysed by adenylate kinase: M911_03340.
dAMP <=> Deoxyadenosine. dAMP + H2O <=> Deoxyadenosine + Orthophosphate (R02088, EC 3.1.3.5). Catalysed by 5'/3'-nucleotidase: M911_07120; 5'-nucleotidase / UDP-sugar diphosphatase: M911_13405.
Adenosine <=> AMP. ATP + Adenosine <=> ADP + AMP (R00185, EC 2.7.1.20). Catalysed by adenosine kinase: M911_02850.
Adenosine <=> Adenine. Adenosine + Orthophosphate <=> Adenine + alpha-D-Ribose 1-phosphate (R01561, EC 2.4.2.1). Catalysed by purine-nucleoside/S-methyl-5'-thioadenosine phosphorylase / adenosine deaminase: M911_15170.
Xanthine => Xanthosine 5'-phosphate. Xanthosine 5'-phosphate + Diphosphate <=> Xanthine + 5-Phospho-alpha-D-ribose 1-diphosphate (R02142, EC 2.4.2.8). Catalysed by hypoxanthine phosphoribosyltransferase: M911_09745.
Xanthosine 5'-phosphate => Xanthosine. Xanthosine 5'-phosphate + H2O <=> Xanthosine + Orthophosphate (R02719, EC 3.1.3.5). Catalysed by 5'/3'-nucleotidase: M911_07120; 5'-nucleotidase / UDP-sugar diphosphatase: M911_13405.
P1,P4-Bis(5'-adenosyl)tetraphosphate => ADP. P1,P4-Bis(5'-adenosyl)tetraphosphate + H2O <=> 2 ADP (R00125, EC 3.6.1.41). Catalysed by bis(5'-nucleosyl)-tetraphosphatase (symmetrical): M911_13635.
ATP => AMP. ATP + H2O <=> AMP + Diphosphate (R00087, EC 3.6.1.9). Catalysed by nucleoside triphosphate diphosphatase: mazG (M911_12725).
ATP => 3',5'-Cyclic AMP. ATP <=> 3',5'-Cyclic AMP + Diphosphate (R00089, EC 4.6.1.1). Catalysed by adenylate cyclase: M911_09575.
3',5'-Cyclic AMP => AMP. 3',5'-Cyclic AMP + H2O <=> AMP (R00191, EC 3.1.4.53). Catalysed by 3',5'-cyclic-AMP phosphodiesterase: M911_15335.
Guanine => GMP. GMP + Diphosphate <=> Guanine + 5-Phospho-alpha-D-ribose 1-diphosphate (R01229, EC 2.4.2.8). Catalysed by hypoxanthine phosphoribosyltransferase: M911_09745.
dGTP => dGMP. dGTP + H2O <=> dGMP + Diphosphate (R01855, EC 3.6.1.-). Catalysed by XTP/dITP diphosphohydrolase: M911_13095.
dGMP <=> Deoxyguanosine. dGMP + H2O <=> Deoxyguanosine + Orthophosphate (R01968, EC 3.1.3.5). Catalysed by 5'/3'-nucleotidase: M911_07120; 5'-nucleotidase / UDP-sugar diphosphatase: M911_13405.
dGMP <=> dGDP. ATP + dGMP <=> ADP + dGDP (R02090, EC 2.7.4.8). Catalysed by guanylate kinase: gmk.
N6-Succino-2-amino-2'-deoxyadenylate => dZMP. N6-Succino-2-amino-2'-deoxyadenylate <=> dZMP + Fumarate (R12851, EC 4.3.2.2). Catalysed by adenylosuccinate lyase: M911_09085.
dZMP => dZDP. dZMP + ATP <=> dZDP + ADP (R12852, EC 2.7.4.8). Catalysed by guanylate kinase: gmk.
dZDP => dZTP. dZDP + ATP <=> dZTP + ADP (R12853, EC 2.7.4.6). Catalysed by nucleoside-diphosphate kinase: M911_10775.
GTP => GMP. GTP + H2O <=> GMP + Diphosphate (R00426, EC 3.6.1.9). Catalysed by nucleoside triphosphate diphosphatase: mazG.
GTP => Guanosine 3'-diphosphate 5'-triphosphate. ATP + GTP <=> AMP + Guanosine 3'-diphosphate 5'-triphosphate (R00429, EC 2.7.6.5). Catalysed by GTP pyrophosphokinase: relA (M911_07080); GTP diphosphokinase / guanosine-3',5'-bis(diphosphate) 3'-diphosphatase: M911_14575.
Guanosine 3'-diphosphate 5'-triphosphate <=> Guanosine 3',5'-bis(diphosphate). Guanosine 3'-diphosphate 5'-triphosphate + H2O <=> Guanosine 3',5'-bis(diphosphate) + Orthophosphate (R03409, EC 3.6.1.11, 3.6.1.40). Catalysed by exopolyphosphatase / guanosine-5'-triphosphate,3'-diphosphate pyrophosphatase: M911_12585.
Guanosine 3',5'-bis(diphosphate) <=> GDP. Guanosine 3',5'-bis(diphosphate) + H2O <=> GDP + Diphosphate (R00336, EC 3.1.7.2). Catalysed by GTP diphosphokinase / guanosine-3',5'-bis(diphosphate) 3'-diphosphatase: M911_14575.
GTP => 3',5'-Cyclic GMP. GTP <=> 3',5'-Cyclic GMP + Diphosphate (R00434, EC 4.6.1.1). Catalysed by adenylate cyclase: M911_09575.
IDP <=> ITP. ATP + IDP <=> ADP + ITP (R00722, EC 2.7.4.6). Catalysed by nucleoside-diphosphate kinase: M911_10775.
ITP => IMP. ITP + H2O <=> IMP + Diphosphate (R00720, EC 3.6.1.66). Catalysed by XTP/dITP diphosphohydrolase: M911_13095; nucleoside triphosphate diphosphatase: mazG.
ADP-ribose => D-Ribose 5-phosphate. ADP-ribose + H2O <=> AMP + D-Ribose 5-phosphate (R01054, EC 3.6.1.13, 3.6.1.-). Catalysed by ADP-ribose diphosphatase: nudF (M911_06655).
alpha-D-Ribose 1-phosphate <=> D-Ribose 5-phosphate (R01057, EC 5.4.2.2). Catalysed by phosphoglucomutase: M911_10680; phosphomannomutase / phosphoglucomutase: M911_00625.
XTP => Xanthosine 5'-phosphate. XTP + H2O <=> Xanthosine 5'-phosphate + Diphosphate (R02720, EC 3.6.1.66). Catalysed by XTP/dITP diphosphohydrolase: M911_13095.
dIDP <=> dITP. ATP + dIDP <=> ADP + dITP (R03530, EC 2.7.4.6). Catalysed by nucleoside-diphosphate kinase: M911_10775.
dITP => 2'-Deoxyinosine 5'-phosphate. dITP + H2O <=> 2'-Deoxyinosine 5'-phosphate + Diphosphate (R03531, EC 3.6.1.66). Catalysed by XTP/dITP diphosphohydrolase: M911_13095.
3'-AMP => Adenosine. 3'-AMP + H2O <=> Adenosine + Orthophosphate (R01562, EC 3.1.3.6). Catalysed by 5'/3'-nucleotidase: M911_07120.
Guanosine 3'-phosphate => Guanosine. Guanosine 3'-phosphate + H2O <=> Guanosine + Orthophosphate (R02148, EC 3.1.3.6). Catalysed by 5'/3'-nucleotidase: M911_07120.
Sulfate => Adenylyl sulfate. ATP + Sulfate <=> Diphosphate + Adenylyl sulfate (R00529, EC 2.7.7.4). Catalysed by sulfate adenylyltransferase subunit 2: M911_10190.

[Modules complete in this genome]
De novo purine biosynthesis, PRPP + glutamine => IMP (M00048)
Adenine ribonucleotide biosynthesis, IMP => ADP,ATP (M00049)
Guanine ribonucleotide biosynthesis, IMP => GDP,GTP (M00050)
PRPP biosynthesis, ribose-5P => PRPP (M00005)
